# Pinene, camphor and geraniol degradation - Deinococcus puniceus
KEGG pathway dpu00907
Organism: Deinococcus puniceus (Prokaryotes > Bacteria > Deinococcota > Deinococcus)
Derived from the reference map by orthology, which does not show that the pathway is active here.
Class: Metabolism > Metabolism of terpenoids and polyketides

Reactions:
7-Methyl-3-oxo-6-octenoyl-CoA => 5-Methylhex-4-enoyl-CoA. 7-Methyl-3-oxo-6-octenoyl-CoA + CoA <=> 5-Methylhex-4-enoyl-CoA + Acetyl-CoA (R08091, EC 2.3.1.16). Catalysed by acetyl-CoA acyltransferase: SU48_05210.
5-Methyl-3-oxo-4-hexenoyl-CoA => 3-Methylcrotonyl-CoA. 5-Methyl-3-oxo-4-hexenoyl-CoA + CoA <=> 3-Methylcrotonyl-CoA + Acetyl-CoA (R08095, EC 2.3.1.16). Catalysed by acetyl-CoA acyltransferase: SU48_05210.
